One subsystem of Gut microbiome atlas model msp_0306, a genome-scale metabolic model of Firmicutes bacterium CAG:176 (metagenomic species pangenome msp_0306): 63 reactions.
The model file names no subsystems; reactions are grouped by the subsystem or pathway that their identifiers have in BiGG, VMH, KEGG or MetaCyc, so a group may be only a fragment of its pathway.

1. ATP phosphohydrolase (protein-secreting), EC 3.6.1.3, 3.6.1.5, 3.6.1.8, 3.6.1.15, 3.6.3.1, 3.6.3.2, 3.6.3.3, 3.6.3.4, 3.6.3.5, 3.6.3.6, 3.6.3.7, 3.6.3.8, 3.6.3.9, 3.6.3.10, 3.6.3.11, 3.6.3.12, 3.6.3.14, 3.6.3.15, 3.6.3.16, 3.6.3.17, 3.6.3.18, 3.6.3.19, 3.6.3.20, 3.6.3.21, 3.6.3.22, 3.6.3.23, 3.6.3.24, 3.6.3.25, 3.6.3.26, 3.6.3.27, 3.6.3.28, 3.6.3.29, 3.6.3.30, 3.6.3.31, 3.6.3.32, 3.6.3.33, 3.6.3.34, 3.6.3.35, 3.6.3.36, 3.6.3.37, 3.6.3.38, 3.6.3.39, 3.6.3.40, 3.6.3.41, 3.6.3.42, 3.6.3.43, 3.6.3.44, 3.6.3.46, 3.6.3.47, 3.6.3.48, 3.6.3.49, 3.6.3.50, 3.6.3.51, 3.6.3.52, 3.6.3.53, 3.6.4.1, 3.6.4.2, 3.6.4.3, 3.6.4.4, 3.6.4.5, 3.6.4.6, 3.6.4.7, 3.6.4.8, 3.6.4.9, 3.6.4.10, 3.6.4.11, 3.6.1.-
   H2O + ATP -> ADP + Phosphate + H+  (cytosol)

2. ATP pyrophosphate-lyase (cyclizing), EC 4.6.1.1
   ATP -> PPi + cAMP  (cytosol)

3. Adenosine 3',5'-phosphate 5'-nucleotidohydrolase, EC 3.1.4.17
   H2O + cAMP -> AMP  (cytosol)

4. ATP:AMP phosphotransferase, EC 2.7.4.3
   ATP + AMP <-> 2 ADP  (cytosol)

5. ATP:carbamate phosphotransferase, EC 2.7.2.2
   ATP + CO2 + NH3 <-> ADP + H+ + Carbamoylphosphate  (cytosol)

6. Adenosine 5'-monophosphate phosphohydrolase, EC 3.1.3.5, 3.1.3.5
   H2O + AMP -> Phosphate + H+ + Adenosine  (cytosol)

7. Adenosine ribohydrolase, EC 3.2.2.1, 3.2.2.7, 3.2.2.8
   H2O + Adenosine <-> D-Ribose + Adenine  (cytosol)

8. Guanosine ribohydrolase, EC 3.2.2.1, 3.2.2.8
   H2O + Guanosine <-> D-Ribose + Guanine  (cytosol)

9. Inosine ribohydrolase, EC 3.2.2.1, 3.2.2.2, 3.2.2.8
   H2O + Inosine <-> D-Ribose + HYXN  (cytosol)

10. Xanthosine ribohydrolase, EC 3.2.2.1, 3.2.2.8
   H2O + Xanthosine <-> D-Ribose + XAN  (cytosol)

11. Xanthine:NAD+ oxidoreductase, EC 1.17.1.4, 1.1.1.204
   H2O + NAD + HYXN <-> NADH + H+ + XAN  (cytosol)

12. xanthine:NAD+ oxidoreductase, EC 1.17.1.4, 1.1.1.204
   H2O + NAD + XAN -> NADH + H+ + Urate  (cytosol)

13. XMP:pyrophosphate phosphoribosyltransferase, EC 2.4.2.22, 2.4.2.8
   PRPP + XAN -> PPi + XMP  (cytosol)

14. Xanthosine-5'-phosphate:ammonia ligase (AMP-forming), EC 6.3.4.1, 6.3.5.2
   ATP + NH3 + XMP <-> PPi + AMP + H+ + GMP  (cytosol)

15. ATP:(d)GMP phosphotransferase, EC 2.7.4.8
   ATP + GMP <-> ADP + GDP  (cytosol)

16. Guanosine 5'-monophosphate phosphohydrolase, EC 3.1.3.5, 3.1.3.5
   H2O + GMP -> Phosphate + H+ + Guanosine  (cytosol)

17. guanosine:orthophosphate ribosyltransferase, EC 2.4.2.1, 2.4.2.15
   Phosphate + H+ + Guanosine <-> Guanine + Ribose 1-phosphate  (cytosol)

18. GMP:pyrophosphate phosphoribosyltransferase, EC 2.4.2.7, 2.4.2.8, 2.4.2.22
   PRPP + Guanine -> PPi + GMP  (cytosol)

19. Guanine aminohydrolase, EC 3.5.4.3
   H2O + H+ + Guanine -> NH3 + XAN  (cytosol)

20. Xanthosine:orthophosphate ribosyltransferase, EC 2.4.2.1
   Phosphate + H+ + Xanthosine <-> XAN + Ribose 1-phosphate  (cytosol)

21. Adenosine:orthophosphate ribosyltransferase, EC 2.4.2.1
   Phosphate + H+ + Adenosine <-> Adenine + Ribose 1-phosphate  (cytosol)

22. AMP:pyrophosphate phosphoribosyltransferase, EC 2.4.2.7, 2.4.2.8
   PRPP + Adenine -> PPi + AMP  (cytosol)

23. Adenine aminohydrolase, EC 3.5.4.2
   H2O + H+ + Adenine -> NH3 + HYXN  (cytosol)

24. IMP:pyrophosphate phosphoribosyltransferase, EC 2.4.2.8
   PRPP + HYXN -> PPi + IMP  (cytosol)

25. Inosine 5'-monophosphate phosphohydrolase, EC 3.1.3.5, 3.1.3.5
   H2O + IMP -> Phosphate + H+ + Inosine  (cytosol)

26. inosine:orthophosphate ribosyltransferase, EC 2.4.2.1, 2.4.2.15
   Phosphate + H+ + Inosine <-> HYXN + Ribose 1-phosphate  (cytosol)

27. Deoxyinosine:orthophosphate ribosyltransferase, EC 2.4.2.1, 2.4.2.4
   Phosphate + H+ + Deoxyinosine <-> HYXN + deoxyribose-1-phosphate  (cytosol)

28. Deoxyguanosine:orthophosphate ribosyltransferase, EC 2.4.2.1, 2.4.2.4
   Phosphate + H+ + Deoxyguanosine <-> Guanine + deoxyribose-1-phosphate  (cytosol)

29. Deoxyadenosine:orthophosphate ribosyltransferase, EC 2.4.2.1, 2.4.2.4
   Phosphate + H+ + Deoxyadenosine <-> Adenine + deoxyribose-1-phosphate  (cytosol)

30. IMP 1,2-hydrolase (decyclizing), EC 3.5.4.10
   H2O + IMP <-> FAICAR  (cytosol)

31. IMP:L-aspartate ligase (GDP-forming), EC 6.3.4.4
   GTP + L-Aspartate + IMP <-> Phosphate + GDP + 2 H+ + Adenylosuccinate  (cytosol)

32. N6-(1,2-Dicarboxyethyl)AMP AMP-lyase, EC 4.3.2.2
   Adenylosuccinate <-> AMP + Fumarate  (cytosol)

33. 1-(5'-Phosphoribosyl)-5-amino-4-(N-succinocarboxamide)-imidazole, EC 4.3.2.2
   SAICAR <-> Fumarate + AICAR  (cytosol)

34. 10-Formyltetrahydrofolate:5'-phosphoribosyl-5-amino-4-, EC 2.1.2.3
   10-Formyltetrahydrofolate + AICAR -> Tetrahydrofolate + FAICAR  (cytosol)

35. Xanthosine-5'-phosphate:L-glutamine amido-ligase (AMP-forming), EC 6.3.5.2
   H2O + ATP + L-Glutamine + XMP -> PPi + AMP + L-Glutamate + H+ + GMP  (cytosol)

36. Xanthosine 5'-phosphate phosphohydrolase, EC 3.1.3.5, 3.1.3.5
   H2O + XMP -> Phosphate + H+ + Xanthosine  (cytosol)

37. Guanosine 5'-triphosphate pyrophosphohydrolase, EC 3.6.1.8, 3.6.1.19
   H2O + GTP -> PPi + GMP  (cytosol)

38. ATP:GTP 3'-pyrophosphotransferase, EC 2.7.6.5
   ATP + GTP -> AMP + Guanosine 5'-triphosphate,3'-diphosphate  (cytosol)

39. GTP:pyruvate O2-phosphotransferase, EC 2.7.1.40
   GDP + Phosphoenolpyruvate -> Pyruvate + GTP  (cytosol)

40. GTP pyrophosphate-lyase (cyclizing), EC 4.6.1.1, 4.6.1.2
   GTP -> PPi + cGMP  (cytosol)

41. Guanosine 3',5'-cyclic phosphate 5'-nucleotidohydrolase, EC 3.1.4.17, 3.1.4.35
   H2O + cGMP -> GMP  (cytosol)

42. Inosine 5'-triphosphate pyrophosphohydrolase, EC 3.6.1.8, 3.6.1.19
   H2O + ITP -> PPi + IMP  (cytosol)

43. ADPribose ribophosphohydrolase, EC 3.6.1.13
   H2O + ADPribose -> AMP + ribose-5-phosphate  (cytosol)

44. 5-Phosphoribosylamine:pyrophosphate phosphoribosyltransferase, EC 2.4.2.14
   H2O + L-Glutamine + PRPP -> PPi + L-Glutamate + 5-Phosphoribosylamine  (cytosol)

45. 5-Phospho-D-ribosylamine:glycine ligase (ADP-forming), EC 6.3.4.13
   ATP + Glycine + 5-Phosphoribosylamine -> ADP + Phosphate + H+ + GAR  (cytosol)

46. 10-Formyltetrahydrofolate:5'-phosphoribosylglycinamide, EC 2.1.2.2
   10-Formyltetrahydrofolate + GAR -> H+ + Tetrahydrofolate + N-Formyl-GAR  (cytosol)

47. 5'-Phosphoribosylformylglycinamide:L-glutamine amido-ligase, EC 6.3.5.3
   H2O + ATP + L-Glutamine + N-Formyl-GAR -> ADP + Phosphate + L-Glutamate + H+ + 5'-Phosphoribosylformylglycinamidine  (cytosol)

48. 2-(Formamido)-N1-(5-phosphoribosyl)acetamidine cyclo-ligase, EC 6.3.3.1
   ATP + 5'-Phosphoribosylformylglycinamidine <-> ADP + Phosphate + H+ + AIR  (cytosol)

49. XTP pyrophosphohydrolase, EC 3.6.1.19
   H2O + XTP -> PPi + XMP  (cytosol)

50. 2'-Deoxyinosine-5'-triphosphate pyrophosphohydrolase, EC 3.6.1.19
   H2O + dITP -> PPi + dIMP  (cytosol)

51. 2',3'-Cyclic AMP 3'-nucleotidohydrolase, EC 3.1.4.16
   H2O + 2',3'-Cyclic AMP -> 3'-AMP  (cytosol)

52. 3'-Adenosine monophosphate phosphohydrolase, EC 3.1.3.6
   H2O + 3'-AMP -> Phosphate + H+ + Adenosine  (cytosol)

53. 1-(5'-Phosphoribosyl)-5-amino-4-imidazolecarboxamide:pyrophosphate, EC 2.4.2.7
   PRPP + 5-Amino-4-imidazolecarboxyamide -> PPi + AICAR  (cytosol)

54. 2',3'-Cyclic GMP 3'-nucleotidohydrolase, EC 3.1.4.16
   H2O + 2',3'-Cyclic GMP -> Gp  (cytosol)

55. Guanosine 3'-phosphate phosphohydrolase, EC 3.1.3.6
   H2O + Gp -> Phosphate + H+ + Guanosine  (cytosol)

56. Ribonucleotide reductase: GDP, EC 1.17.4.1
   GDP + trdrd -> H2O + dGDP + trdox  (cytosol)

57. ATP:(d)GMP phosphotransferase, EC 2.7.4.12, 2.7.4.8
   ATP + dGMP <-> ADP + dGDP  (cytosol)

58. Ribonucleotide reductase: GTP, EC 1.17.4.2
   GTP + trdrd -> H2O + dGTP + trdox  (cytosol)

59. 2'-Deoxyguanosine 5'-triphosphate pyrophosphohydrolase, EC 3.6.1.19
   H2O + dGTP -> PPi + dGMP  (cytosol)

60. 2'-Deoxyguanosine 5'-monophosphate phosphohydrolase, EC 3.1.3.5, 3.1.3.5
   H2O + dGMP -> Phosphate + H+ + Deoxyguanosine  (cytosol)

61. dGTP triphosphohydrolase, EC 3.1.5.1
   H+ + Deoxyguanosine + Triphosphate -> H2O + dGTP  (cytosol)

62. (S)-Ureidoglycolate:NAD+ oxidoreductase, EC 1.1.1.154
   NADH + H+ + Oxalurate -> NAD + Ureidoglycolate  (cytosol)

63. (S)-Ureidoglycolate:NADP+ oxidoreductase, EC 1.1.1.154
   NADP + Ureidoglycolate <-> NADPH + H+ + Oxalurate  (cytosol)

Subsystem: Purine metabolism